acetaldehyde biosynthesis II

Organism: Cucumis sativus
Source: CucumberCyc enzyme list, placed on PMN pathways by enzyme name (computationally predicted pathway/genome database)

Reactions in order:
1. H+ + pyruvate => acetaldehyde + CO2 (EC 4.1.1.1; RXN-6161)
   enzyme: pyruvate decarboxylase, encoded by Cucsa.046790, Cucsa.176600

Genes (2): Cucsa.046790, Cucsa.176600

Identifier: PWY-6330
Synonyms: PDH-bypass; ligt-dark transition acetaldehyde biosynthesis
Pathway class: Acetaldehyde Biosynthesis; Phytoalexin Biosynthesis
Expected taxonomic range: Viridiplantae
Expected taxonomic range: Viridiplantae
References: PMID 19698964, 16666209, 16665586, 19538397

Summary (from the reference record of this pathway):
Acetaldehyde is one of the products that are released by plants into the atmosphere. This compound is reactive and of immense interest to atmospheric chemists, who are not able to account for large amounts of biogenic acetaldehyde [PMID 19538397]. Two models that explain the biosynthesis of acetaldehyde have been proposed. According to the model depicted here, which is related to light-dark transition, acetaldehyde is produced as a correction for imbalance in the cytosolic and mitochondrial pyruvate concentrations. This pathway premises on the hypothesis that the acetaldehyde is synthesized in the leaf itself by the action of tissue localized pyruvate decarboxylase, which is usually present in the leaf veins and petioles [PMID 19698964]. This pathway is similar to the (pyruvate dehydrogenase) PDH-bypass pathway for acetaldehyde that has been studied in the context of pollen development.
